One subsystem of EMBL GEMs secondary endosymbiont of Heteropsylla cubana, a genome-scale metabolic model of secondary endosymbiont of Heteropsylla cubana: 3 reactions.
The model file names no subsystems; reactions are grouped by the subsystem or pathway that their identifiers have in BiGG, VMH, KEGG or MetaCyc, so a group may be only a fragment of its pathway.

reaction | equation | compartment | EC | gene rule | PMID
Ferrioxamine E fe transport via diffusion extracellular to periplasm | Ferrioxamine-E-fe [extracellular space] ⇌ Ferrioxamine-E-fe [periplasm] | several | - | - | -
Salmochelin S4 Fe III transport via ton system extracellular | H+ [periplasm] + Salmochelin-S4-Fe-III [extracellular space] → H+ [cytosol] + Salmochelin-S4-Fe-III [periplasm] | several | - | - | -
Tetradecenoate transport via facilitated irreversible diffusion (extracellular to periplasm) | Tetradecenoate (n-C14:1) [extracellular space] → Tetradecenoate (n-C14:1) [periplasm] | several | - | - | -

Subsystem: Transport, Outer Membrane